Organism: Brevibacterium linens. Proteins placed by automatic annotation (unreviewed entries).

Sub-pathway: L-leucine from 3-methyl-2-oxobutanoate
Step 1 of 4: 2-isopropylmalate synthase (EC 2.3.3.13). Genes: leuA (AE0388_1621, A0A0B9ATF9)
  3-methyl-2-oxobutanoate + acetyl-CoA + H2O = (2S)-2-isopropylmalate + CoA + H(+) [RHEA:21524]
Step 2 of 4: 3-isopropylmalate dehydratase (EC 4.2.1.33). Genes: leuC (AE0388_2639, A0A0B9A0G9), leuD (AE0388_2638, A0A0B9ARU8)
  (2R,3S)-3-isopropylmalate = (2S)-2-isopropylmalate [RHEA:32287]
Step 4 of 4: branched-chain-amino-acid transaminase (EC 2.6.1.42). Genes: AE0388_2666 (A0A0B9A9D9)
  L-leucine + 2-oxoglutarate = 4-methyl-2-oxopentanoate + L-glutamate [RHEA:18321]
  L-isoleucine + 2-oxoglutarate = (S)-3-methyl-2-oxopentanoate + L-glutamate [RHEA:24801]
  L-valine + 2-oxoglutarate = 3-methyl-2-oxobutanoate + L-glutamate [RHEA:24813]

Pathway: L-leucine biosynthesis (amino-acid biosynthesis) in Brevibacterium linens.
